IMP biosynthesis via salvage pathway in Kribbella amoyensis

Class: Purine metabolism. Proteins placed by automatic annotation (unreviewed entries).

Sub-pathway: IMP from hypoxanthine
Step 1 of 1: hypoxanthine phosphoribosyltransferase (EC 2.4.2.8). Genes: FB561_0934 (A0A561BM03)
  GMP + diphosphate = guanine + 5-phospho-alpha-D-ribose 1-diphosphate [RHEA:25424]
  IMP + diphosphate = hypoxanthine + 5-phospho-alpha-D-ribose 1-diphosphate [RHEA:17973]
